Fructose and mannose metabolism - Paramecium tetraurelia
KEGG pathway ptm00051
Organism: Paramecium tetraurelia (Eukaryotes > Protists > Alveolates > Ciliates)
Genes are placed on KEGG's reference pathway by orthology. The organism may not use every step.
Class: Metabolism > Carbohydrate metabolism

GDP-Man biosynthesis, Fru-6P => GDP-Man (module M01000, complete in this genome):
1. D-Fructose 6-phosphate <=> D-Mannose 6-phosphate. D-Mannose 6-phosphate <=> D-Fructose 6-phosphate (R00772, EC 5.3.1.8). Catalysed by mannose-6-phosphate isomerase: GSPATT00037709001.
2. D-Mannose 6-phosphate <=> D-Mannose 1-phosphate (R01818, EC 5.4.2.8). Catalysed by phosphomannomutase: GSPATT00014735001.
3. D-Mannose 1-phosphate => GDP-mannose. GTP + D-Mannose 1-phosphate <=> Diphosphate + GDP-mannose (R00885, EC 2.7.7.13). Catalysed by mannose-1-phosphate guanylyltransferase: GSPATT00000654001, GSPATT00001206001, GSPATT00002821001, GSPATT00032380001.

Further reactions:
- D-Fructose => D-Fructose 6-phosphate. ATP + D-Fructose <=> ADP + D-Fructose 6-phosphate (R00760, EC 2.7.1.4). Catalysed by fructokinase: GSPATT00030442001.
- D-Fructose 6-phosphate => D-Fructose 1,6-bisphosphate. ATP + D-Fructose 6-phosphate <=> ADP + D-Fructose 1,6-bisphosphate (R00756, EC 2.7.1.11). Catalysed by 6-phosphofructokinase 1: GSPATT00012509001, GSPATT00020970001, GSPATT00022878001, GSPATT00038694001; 6-phosphofructokinase: GSPATT00026938001.
- D-Fructose 1,6-bisphosphate <=> D-Glyceraldehyde 3-phosphate. D-Fructose 1,6-bisphosphate <=> Glycerone phosphate + D-Glyceraldehyde 3-phosphate (R01068, EC 4.1.2.13). Catalysed by fructose-bisphosphate aldolase, class I: GSPATT00023218001, GSPATT00023967001, GSPATT00025729001, GSPATT00026594001.
- D-Glyceraldehyde 3-phosphate <=> Glycerone phosphate (R01015, EC 5.3.1.1). Catalysed by triosephosphate isomerase (TIM): GSPATT00028925001, GSPATT00033421001, GSPATT00035829001.
- beta-D-Fructose 2,6-bisphosphate => D-Fructose 6-phosphate. beta-D-Fructose 2,6-bisphosphate + H2O <=> D-Fructose 6-phosphate + Orthophosphate (R00763, EC 3.1.3.46). Catalysed by 6-phosphofructo-2-kinase / fructose-2,6-biphosphatase 2: GSPATT00020537001, GSPATT00033158001; 6-phosphofructo-2-kinase / fructose-2,6-biphosphatase 4: GSPATT00007537001, GSPATT00015186001.
- D-Fructose 1-phosphate <=> Glycerone phosphate + D-Glyceraldehyde (R02568, EC 4.1.2.13). Catalysed by fructose-bisphosphate aldolase, class I: GSPATT00023218001, GSPATT00023967001, GSPATT00025729001, GSPATT00026594001.
- ADP-mannose => D-Mannose 1-phosphate. ADP-mannose + H2O <=> AMP + D-Mannose 1-phosphate (R02677, EC 3.6.1.21). Catalysed by ADP-sugar diphosphatase: GSPATT00013751001, GSPATT00018474001.
- D-Allose 6-phosphate <=> D-Allulose 6-phosphate (R09030, EC 5.3.1.6). Catalysed by ribose 5-phosphate isomerase B: GSPATT00001447001, GSPATT00002600001, GSPATT00019822001, GSPATT00034068001.

Modules complete in this genome:
- GDP-Man biosynthesis, Fru-6P => GDP-Man (M01000)
